L-arginine biosynthesis in Pirellulimonas nuda

Class: Amino-acid biosynthesis. Proteins placed by automatic annotation (unreviewed entries).

Sub-pathway: N(2)-acetyl-L-ornithine from L-glutamate
Step 1 of 4: amino-acid N-acetyltransferase (EC 2.3.1.1); glutamate N-acetyltransferase (EC 2.3.1.35). Genes: argJ (Pla175_40710, A0A518DGU9)
  L-glutamate + acetyl-CoA = N-acetyl-L-glutamate + CoA + H(+) [RHEA:24292]
  N(2)-acetyl-L-ornithine + L-glutamate = N-acetyl-L-glutamate + L-ornithine [RHEA:15349]
Step 2 of 4: acetylglutamate kinase (EC 2.7.2.8). Genes: argB (Pla175_10790, A0A518D8C7)
  N-acetyl-L-glutamate + ATP = N-acetyl-L-glutamyl 5-phosphate + ADP [RHEA:14629]
Step 3 of 4: N-acetyl-gamma-glutamyl-phosphate reductase (EC 1.2.1.38). Genes: argC (Pla175_40720, A0A518DGR0)
  N-acetyl-L-glutamate 5-semialdehyde + phosphate + NADP(+) = N-acetyl-L-glutamyl 5-phosphate + NADPH + H(+) [RHEA:21588]
Step 4 of 4: acetylornithine transaminase (EC 2.6.1.11). Genes: argD (Pla175_10800, A0A518D8D0)
  N(2)-acetyl-L-ornithine + 2-oxoglutarate = N-acetyl-L-glutamate 5-semialdehyde + L-glutamate [RHEA:18049]

Sub-pathway: carbamoyl phosphate from bicarbonate
Step 1 of 1: carbamoyl-phosphate synthase (glutamine-hydrolyzing) (EC 6.3.5.5). Genes: carA (Pla175_50650, A0A518DJI7)
  hydrogencarbonate + L-glutamine + 2 ATP + H2O = carbamoyl phosphate + L-glutamate + 2 ADP + phosphate + 2 H(+) [RHEA:18633]
  L-glutamine + H2O = L-glutamate + NH4(+) [RHEA:15889]
Step 1 of 1: carbamoyl-phosphate synthase (glutamine-hydrolyzing) (EC 6.3.5.5); carbamoyl-phosphate synthase (ammonia) (EC 6.3.4.16). Genes: carB (Pla175_49780, A0A518DJ90)
  hydrogencarbonate + L-glutamine + 2 ATP + H2O = carbamoyl phosphate + L-glutamate + 2 ADP + phosphate + 2 H(+) [RHEA:18633]
  hydrogencarbonate + NH4(+) + 2 ATP = carbamoyl phosphate + 2 ADP + phosphate + 2 H(+) [RHEA:18029]

Sub-pathway: L-arginine from L-ornithine and carbamoyl phosphate
Step 2 of 3: argininosuccinate synthase (EC 6.3.4.5). Genes: argG (Pla175_18480, A0A518DAF8)
  L-citrulline + L-aspartate + ATP = 2-(N(omega)-L-arginino)succinate + AMP + diphosphate + H(+) [RHEA:10932]
Step 3 of 3: argininosuccinate lyase (EC 4.3.2.1). Genes: argH (Pla175_07210, A0A518D798)
  2-(N(omega)-L-arginino)succinate = fumarate + L-arginine [RHEA:24020]
